# Nicotinate and nicotinamide metabolism - Psychromonas sp. CNPT3
KEGG pathway psy00760
Organism: Psychromonas sp. CNPT3 (Prokaryotes > Bacteria > other Gammaproteobacteria > Psychromonas)
Derived from the reference map by orthology, which does not show that the pathway is active here.
Class: Metabolism > Metabolism of cofactors and vitamins

[NAD biosynthesis, aspartate => quinolinate => NAD (module M00115, complete in this genome)]
(1) L-Aspartate => Iminoaspartate. L-Aspartate + Oxygen <=> Iminoaspartate + Hydrogen peroxide (R00481, EC 1.4.3.16). Catalysed by L-aspartate oxidase: PCNPT3_00415.
(2) Iminoaspartate => Quinolinate. Quinolinate + 2 H2O + Orthophosphate <=> Iminoaspartate + Glycerone phosphate (R04292, EC 2.5.1.72). Catalysed by quinolinate synthase: PCNPT3_09345.
(3) Quinolinate => Nicotinate D-ribonucleotide. Nicotinate D-ribonucleotide + Diphosphate + CO2 <=> Quinolinate + 5-Phospho-alpha-D-ribose 1-diphosphate (R03348, EC 2.4.2.19). Catalysed by nicotinate-nucleotide pyrophosphorylase (carboxylating): PCNPT3_03550.
(4) Nicotinate D-ribonucleotide <=> Deamino-NAD+. ATP + Nicotinate D-ribonucleotide <=> Diphosphate + Deamino-NAD+ (R03005, EC 2.7.7.18). Catalysed by nicotinate-nucleotide adenylyltransferase: PCNPT3_03725.
(5) Deamino-NAD+ => NAD+. ATP + Deamino-NAD+ + Ammonia <=> AMP + Diphosphate + NAD+ (R00189, EC 6.3.1.5). Catalysed by NAD+ synthase: nadE (PCNPT3_11445).

[Further reactions]
* Nicotinate D-ribonucleotide => Nicotinate D-ribonucleoside. Nicotinate D-ribonucleotide + H2O <=> Nicotinate D-ribonucleoside + Orthophosphate (R03346, EC 3.1.3.5). Catalysed by 5'/3'-nucleotidase: PCNPT3_10035.
* Nicotinate D-ribonucleoside <=> Nicotinate. Nicotinate D-ribonucleoside + Orthophosphate <=> Nicotinate + alpha-D-Ribose 1-phosphate + H+ (R02295, EC 2.4.2.1). Catalysed by purine-nucleoside phosphorylase: PCNPT3_11590; purine-nucleoside phosphorylase: PCNPT3_10980.
* Deamino-NAD+ => Nicotinate D-ribonucleotide. Deamino-NAD+ + H2O <=> AMP + Nicotinate D-ribonucleotide (R03004, EC 3.6.1.22, 3.6.1.9). Catalysed by NAD+ diphosphatase: PCNPT3_01820; nucleoside triphosphate diphosphatase: PCNPT3_02960.
* NAD+ => Nicotinamide D-ribonucleotide. NAD+ + H2O <=> AMP + Nicotinamide D-ribonucleotide (R00103, EC 3.6.1.22, 3.6.1.9). Catalysed by NAD+ diphosphatase: PCNPT3_01820; nucleoside triphosphate diphosphatase: PCNPT3_02960.
* Nicotinamide D-ribonucleotide <=> NAD+. ATP + Nicotinamide D-ribonucleotide <=> Diphosphate + NAD+ (R00137, EC 2.7.7.18). Catalysed by nicotinate-nucleotide adenylyltransferase: PCNPT3_03725.
* NAD+ => NADP+. ATP + NAD+ <=> ADP + NADP+ (R00104, EC 2.7.1.23). Catalysed by NAD+ kinase: PCNPT3_08870.
* NAD+ <=> NADP+. NADPH + NAD+ <=> NADP+ + NADH (R00112, EC 1.6.1.1). Catalysed by NAD(P) transhydrogenase: PCNPT3_12750.
* NAD+ => Nicotinamide. NAD+ + Histone N6-acetyl-L-lysine + H2O <=> Nicotinamide + Histone-L-lysine + O-Acetyl-ADP-ribose + H+ (R10633, EC 2.3.1.286). Catalysed by NAD-dependent protein deacetylase/lipoamidase: PCNPT3_04380.
* NAD+ => Nicotinamide. NAD+ + Protein N6-acetyl-L-lysine + H2O <=> Nicotinamide + Protein lysine + O-Acetyl-ADP-ribose + H+ (R10634, EC 2.3.1.286). Catalysed by NAD-dependent protein deacetylase/lipoamidase: PCNPT3_04380.
* NAD+ <=> NADP+. NADPH + NAD+ + H+ <=> NADP+ + NADH + H+ (R13176, EC 7.1.1.1). Catalysed by proton-translocating NAD(P)+ transhydrogenase subunit alpha: pntA (PCNPT3_09940); proton-translocating NAD(P)+ transhydrogenase subunit beta: PCNPT3_09945.
* Nicotinamide D-ribonucleotide => Nicotinate D-ribonucleotide. Nicotinamide D-ribonucleotide + H2O <=> Nicotinate D-ribonucleotide + Ammonia (R02322, EC 3.5.1.42). Catalysed by nicotinamide-nucleotide amidase: PCNPT3_11610.
* Nicotinamide D-ribonucleotide => Nicotinamide-beta-riboside. Nicotinamide D-ribonucleotide + H2O <=> Nicotinamide-beta-riboside + Orthophosphate (R02323, EC 3.1.3.5). Catalysed by 5'/3'-nucleotidase: PCNPT3_10035.
* Nicotinamide-beta-riboside <=> Nicotinamide. Nicotinamide-beta-riboside + Orthophosphate <=> Nicotinamide + alpha-D-Ribose 1-phosphate (R02294, EC 2.4.2.1). Catalysed by purine-nucleoside phosphorylase: PCNPT3_11590; purine-nucleoside phosphorylase: PCNPT3_10980.

[Modules complete in this genome]
* NAD biosynthesis, aspartate => quinolinate => NAD (M00115)
